IMP biosynthesis via salvage pathway in Henningerozyma blattae CBS 6284

Class: Purine metabolism. Proteins placed by automatic annotation (unreviewed entries).

Other members. Genes: TBLA0C01920 (TBLA_0C01920, I2H0V3), TBLA0E02840 (TBLA_0E02840, I2H4N8)
